EMBL GEMs Nocardia mikamii NBRC 108933: Cysteine Metabolism
Organism: Nocardia mikamii NBRC 108933
8 reactions and 14 genes.
The model file names no subsystems; reactions are grouped by the subsystem or pathway that their identifiers have in BiGG, VMH, KEGG or MetaCyc, so a group may be only a fragment of its pathway.

1. Alanyl aminopeptidase (cys-gly), EC 3.4.13.18
   Cys-Gly + H2O → L-Cysteine + Glycine  (cytosol)
   Genes: WP_062999315.1 or WP_063001086.1

2. Sulfate adenyltransferase, EC 2.7.7.4
   ATP + GTP + H2O + Sulfate → Adenosine 5'-phosphosulfate + GDP + Phosphate + Diphosphate  (cytosol)
   Genes: WP_036505815.1 or (WP_062999136.1 and WP_062999138.1)

3. Adenylyl-sulfate kinase, EC 2.7.1.25
   Adenosine 5'-phosphosulfate + ATP → ADP + H+ + 3'-Phosphoadenylyl sulfate  (cytosol)
   Genes: WP_062999136.1 and WP_062999138.1

4. Phosphoadenylyl-sulfate reductase (thioredoxin), EC 1.8.4.8
   3'-Phosphoadenylyl sulfate + Reduced thioredoxin → 2 H+ + Adenosine 3',5'-bisphosphate + Sulfite + Oxidized thioredoxin  (cytosol)
   Genes: WP_062998952.1 or WP_063000541.1

5. 3',5'-bisphosphate nucleotidase, EC 3.1.3.7
   H2O + Adenosine 3',5'-bisphosphate → AMP + Phosphate  (cytosol)
   Genes: WP_063002033.1

6. Sulfite reductase  NADPH2, EC 1.8.1.2
   5 H+ + 3 Nicotinamide adenine dinucleotide phosphate - reduced + Sulfite → 3 H2O + Hydrogen sulfide + 3 Nicotinamide adenine dinucleotide phosphate  (cytosol)

7. Cysteine synthase, EC 2.5.1.65
   O-Acetyl-L-serine + Hydrogen sulfide → Acetate + L-Cysteine + H+  (cytosol)
   Genes: WP_062995484.1 or WP_062996284.1 or WP_063001337.1 or WP_063002234.1 or WP_063002352.1

8. Serine O-acetyltransferase, EC 2.3.1.30
   Acetyl-CoA + L-Serine ⇌ O-Acetyl-L-serine + Coenzyme A  (cytosol)
   Genes: WP_036502473.1

Genes: WP_062999136.1, WP_062999138.1, WP_062999315.1, WP_063001086.1, WP_063002033.1, WP_062995484.1, WP_062996284.1, WP_063001337.1, WP_063002234.1, WP_063002352.1, WP_062998952.1, WP_063000541.1, WP_036505815.1, WP_036502473.1